Glyoxylate cycle in Sphingomonas crocodyli

Class: Carbohydrate metabolism. Proteins placed by automatic annotation (unreviewed entries).

Sub-pathway: (S)-malate from isocitrate
Step 2 of 2: malate synthase (EC 2.3.3.9). Genes: glcB (EOD43_12495, A0A437MAE7)
  glyoxylate + acetyl-CoA + H2O = (S)-malate + CoA + H(+) [RHEA:18181]
